Organism: Manihot esculenta
Source: MapMan bin assignment (MapMan store resource 540)

Genes assigned to this bin (1):
- psbN (photosystem II protein N)

MapMan bin: Photosynthesis > photophosphorylation > photosystem II > assembly > assembly factor (PsbN)
Identifier: 1.1.1.3.19
Parent bin: Photosynthesis > photophosphorylation > photosystem II > assembly
